Organism: Bordetella genomosp. 10. Proteins placed by automatic annotation (unreviewed entries).

Sub-pathway: 2-amino-4-hydroxy-6-hydroxymethyl-7,8-dihydropteridine diphosphate from 7,8-dihydroneopterin triphosphate
Step 3 of 4: dihydroneopterin aldolase (EC 4.1.2.25). Genes: CAL29_28600 (A0A261S3A0)
  7,8-dihydroneopterin = 6-hydroxymethyl-7,8-dihydropterin + glycolaldehyde [RHEA:10540]

Sub-pathway: 7,8-dihydrofolate from 2-amino-4-hydroxy-6-hydroxymethyl-7,8-dihydropteridine diphosphate and 4-aminobenzoate
Step 1 of 2: dihydropteroate synthase (EC 2.5.1.15). Genes: CAL29_23065 (A0A261S0H6)
  (7,8-dihydropterin-6-yl)methyl diphosphate + 4-aminobenzoate = 7,8-dihydropteroate + diphosphate [RHEA:19949]
Step 2 of 2: tetrahydrofolate synthase (EC 6.3.2.17); dihydrofolate synthase (EC 6.3.2.12). Genes: CAL29_16250 (A0A261SCV9)
  (6S)-5,6,7,8-tetrahydrofolyl-(gamma-L-Glu)(n) + L-glutamate + ATP = (6S)-5,6,7,8-tetrahydrofolyl-(gamma-L-Glu)(n+1) + ADP + phosphate + H(+) [RHEA:10580]
  7,8-dihydropteroate + L-glutamate + ATP = 7,8-dihydrofolate + ADP + phosphate + H(+) [RHEA:23584]
  10-formyltetrahydrofolyl-(gamma-L-Glu)(n) + L-glutamate + ATP = 10-formyltetrahydrofolyl-(gamma-L-Glu)(n+1) + ADP + phosphate + H(+) [RHEA:51904]
  (6R)-5,10-methylenetetrahydrofolyl-(gamma-L-Glu)(n) + L-glutamate + ATP = (6R)-5,10-methylenetetrahydrofolyl-(gamma-L-Glu)(n+1) + ADP + phosphate + H(+) [RHEA:51912]

Sub-pathway: 5,6,7,8-tetrahydrofolate from 7,8-dihydrofolate
Step 1 of 1: dihydrofolate reductase (EC 1.5.1.3). Genes: CAL29_02365 (A0A261SIM4)
  (6S)-5,6,7,8-tetrahydrofolate + NADP(+) = 7,8-dihydrofolate + NADPH + H(+) [RHEA:15009]

Not placed at a step:
Other members. Genes: CAL29_23325 (A0A261S1S8)

Pathway: tetrahydrofolate biosynthesis (cofactor biosynthesis) in Bordetella genomosp. 10.
